Organism: Lotus japonicus
Source: MapMan bin assignment (MapMan store resource 543)

Monolignol biosynthesis (25):
lotjagi1g1v0299800, lotjagi1g1v0345200, lotjagi1g1v0375900, lotjagi1g1v0657500, lotjagi2g1v0115700, lotjagi2g1v0144700, lotjagi2g1v0230500, lotjagi2g1v0384500, lotjagi3g1v0003100, lotjagi3g1v0004500, lotjagi3g1v0347200, lotjagi3g1v0350100, lotjagi3g1v0350300, lotjagi4g1v0076500, lotjagi4g1v0103100, lotjagi4g1v0103300_lc, lotjagi4g1v0103800, lotjagi4g1v0301300, lotjagi4g1v0301400, lotjagi4g1v0306700, lotjagi4g1v0365400, lotjagi4g1v0441800, lotjagi5g1v0302100, lotjagi5g1v0327000, lotjagi6g1v0029700

Monolignol conjugation and polymerization (10):
lotjagi1g1v0579400, lotjagi6g1v0132300, lotjagi1g1v0081300, lotjagi4g1v0121800, lotjagi3g1v0211300, lotjagi1g1v0582000, lotjagi1g1v0123400, lotjagi2g1v0386600, lotjagi3g1v0489900, lotjagi1g1v0582200

Monolignol glycosylation and deglycosylation (3):
lotjagi6g1v0296300, lotjagi6g1v0296400, lotjagi4g1v0353400

MapMan bin: Cell wall organisation > lignin
Identifier: 21.6
Parent bin: Cell wall organisation
Child terms with annotated genes: Cell wall organisation > lignin > monolignol biosynthesis (25); Cell wall organisation > lignin > monolignol conjugation and polymerization (10); Cell wall organisation > lignin > monolignol glycosylation and deglycosylation (3)
